DTTP biosynthesis in Aedoeadaptatus nemausensis

Class: Pyrimidine metabolism. Proteins placed by automatic annotation (unreviewed entries).

Member: thymidylate synthase (FAD) (EC 2.1.1.148). Genes: thyX (PEPNEM18_00220, A0A6V6XZ06)
  dUMP + (6R)-5,10-methylene-5,6,7,8-tetrahydrofolate + NADPH + H(+) = dTMP + (6S)-5,6,7,8-tetrahydrofolate + NADP(+) [RHEA:29043]
